Organism: Sus scrofa

Inferred computationally, by protein orthology, from the curated human pathway; names of forms and residue numbers follow that pathway's proteins.

Steps, following the curated links (steps without a link are placed after those that make their inputs):

1. CAD hexamer transforms L-Gln to CAP
Inputs: H2O + HCO3- + 2 ATP + L-Gln
Outputs: 2 ADP + CAP + 2 H+ + L-Glu + Pi
Takes place in: cytosol
Catalyst: CAD hexamer, carbamoyl-phosphate synthase (glutamine-hydrolyzing) activity (EC 6.3.5.5)
Where:
  HCO3- = hydrogencarbonate
  L-Gln = L-glutamine zwitterion
  CAP = carbamoyl phosphate(2-)
  L-Glu = L-glutamate(1-)
  CAD hexamer = complex of 6 CAD
Evidence (PubMed): 4684686, 8619816
Leads to: step 2

2. CAD hexamer transforms CAP to N-carb-L-Asp
Inputs: CAP + L-Asp
Outputs: N-carb-L-Asp + H+ + Pi
Takes place in: cytosol
Catalyst: CAD hexamer, aspartate carbamoyltransferase activity (EC 2.1.3.2)
Where:
  L-Asp = L-aspartate(1-)
  N-carb-L-Asp = N-carbamoyl-L-aspartate(2-)
Evidence (PubMed): 4684686, 2995985, 8619816
Leads to: step 3

3. CAD hexamer dehydrates N-carb-L-Asp to (S)-DHO
Inputs: N-carb-L-Asp + H+
Outputs: H2O + (S)-DHO
Takes place in: cytosol
Catalyst: CAD hexamer, dihydroorotase activity (EC 3.5.2.3)
Where:
  (S)-DHO = (S)-dihydroorotate
Evidence (PubMed): 8619816
Leads to: step 4

4. DHODH:FMN oxidises (S)-DHO to orotate
Inputs: (S)-DHO [cytosol] + CoQ [mitochondrial inner membrane]
Outputs: ORO [cytosol] + QH2 [mitochondrial inner membrane]
Catalyst: DHODH:FMN [mitochondrial inner membrane], dihydroorotate dehydrogenase activity (EC 1.3.5.2)
Where:
  CoQ = coenzyme Q10
  ORO = orotate
  QH2 = ubiquinol
  DHODH:FMN = complex of FMN, DHODH
Evidence (PubMed): 165196, 9693067, 6105839, 13115431, 10889450
Leads to: step 5

5. UMPS dimer transfers phosphoribosyl group to ORO to form OMP
Inputs: PRPP + ORO
Outputs: PPi + OMP
Takes place in: cytosol
Catalyst: UMPS dimer, orotate phosphoribosyltransferase activity (EC 2.4.2.10)
Where:
  PRPP = 5-O-phosphonato-alpha-D-ribofuranosyl diphosphate(5-)
  OMP = orotidine 5'-phosphate(3-)
  UMPS dimer = complex of 2 UMPS
Evidence (PubMed): 18184586, 8631878, 6893554, 9042911
Follows, from another pathway: PRPS1 dimer pyrophosphorylates R5P using dATP; PRPS dimers pyrophosphorylate R5P using ATP
Leads to: step 6
Leads on, in another pathway, to: PPA1 hydrolyzes pyrophosphate to orthophosphate

6. UMPS dimer decarboxylates OMP to UMP
Inputs: H+ + OMP
Outputs: UMP + CO2
Takes place in: cytosol
Catalyst: UMPS dimer, orotidine-5'-phosphate decarboxylase activity (EC 4.1.1.23)
Where:
  UMP = uridine 5'-monophosphate(2-)
Evidence (PubMed): 18184586, 8631878, 6893554, 9042911
Leads on, in another pathway, to: CMP + ATP => CDP + ADP

7. DHODH:FMN binds DHODH inhibitors
Inputs: DHODH:FMN [mitochondrial inner membrane] + DHODH inhibitors [cytosol]
Outputs: DHODH:FMN:DHODH inhibitors [mitochondrial inner membrane]
Where:
  DHODH inhibitors = any of leflunomide, teriflunomide, S312, S416, brequinar, vidofludimus
  leflunomide = leflunomide [Guide to Pharmacology:6825]
  teriflunomide = teriflunomide [Guide to Pharmacology:6844]
  S312 = S312 [Guide to Pharmacology:11163]
  S416 = S416 [Guide to Pharmacology:11164]
  brequinar = brequinar [Guide to Pharmacology:7406]
  vidofludimus = vidofludimus [Guide to Pharmacology:9860]
  DHODH:FMN:DHODH inhibitors = complex of DHODH:FMN, DHODH inhibitors
Evidence (PubMed): 32754890, 21157651, 8573583, 32696396, 32494856, 11053058, 32735689

Participating genes (3): CAD, DHODH, UMPS

Pathway: Pyrimidine biosynthesis
Reactome R-SSC-500753; GO: pyrimidine nucleoside biosynthetic process (GO:0046134)

Part of: Nucleotide biosynthesis

Evidence (PubMed): 6105839